MapMan bin: Cellular respiration > oxidative phosphorylation > cytochrome c > CCM cytochrome c maturation system (system I) > apocytochrome-heme assembly complex
Species: Calamus simplicifolius
Database: MapMan bin assignment (PLAZA 5.0)
Identifier: 2.4.4.2.3
Parent bin: Cellular respiration > oxidative phosphorylation > cytochrome c > CCM cytochrome c maturation system (system I)
Child terms with annotated genes: Cellular respiration > oxidative phosphorylation > cytochrome c > CCM cytochrome c maturation system (system I) > apocytochrome-heme assembly complex > component CcmH (1)

Cellular respiration > oxidative phosphorylation > cytochrome c > CCM cytochrome c maturation system (system I) > apocytochrome-heme assembly complex > component CcmH (1):
CALSI_Maker00026527
